Pathway: Efferocytosis - Saccharothrix espanaensis
KEGG pathway sesp04148
Organism: Saccharothrix espanaensis (Prokaryotes > Bacteria > Actinomycetota > Saccharothrix)
Projected from a reference pathway through KEGG orthologs, so not all of it need apply to this organism.
Class: Cellular Processes > Transport and catabolism

Genes:
* BN6_45250: hypothetical protein [K01476; EC 3.5.3.1]
* BN6_67760: Orn/DAP/Arg decarboxylase 2 [K01581; EC 4.1.1.17]
